Clusters of the STRING functional association network
Organism: Liquorilactobacillus mali

Mixed, incl. AP2-like integrase, N-terminal domain, and Regulation of growth rate: KRN34306.1, KRN34307.1, KRN34308.1, KRN26890.1, KRN31140.1, KRN31141.1
Regulation of growth rate, and Nucleoside transport: KRN29105.1, KRN29106.1, KRN29107.1, KRN32120.1, KRN32121.1
Mostly uncharacterized, incl. Dioxygenase, and Protein of unknown function DUF998: KRN29099.1, KRN29100.1, KRN32075.1, KRN31646.1, KRN31647.1, KRN31648.1, KRN31649.1, KRN31650.1, KRN31651.1, KRN30230.1, KRN30233.1
Mixed, incl. AP2-like integrase, N-terminal domain, and Pfam phage integrase family: KRN31646.1, KRN31647.1, KRN31648.1, KRN31649.1, KRN31650.1, KRN31651.1
Mixed, incl. Dioxygenase, and Protein of unknown function DUF998: KRN29099.1, KRN29100.1, KRN32075.1, KRN30230.1, KRN30233.1
Mixed, incl. DNA-binding HTH domain, TetR-type, and LytTr DNA-binding domain: KRN28025.1, KRN28029.1, KRN28030.1, KRN28037.1, KRN28038.1, KRN28039.1, KRN28040.1, KRN28041.1, KRN28042.1, KRN32098.1, KRN32102.1, KRN32103.1, KRN26881.1, KRN26882.1, KRN26883.1, KRN26884.1, KRN26885.1, KRN26886.1, KRN26887.1, KRN30679.1, KRN30680.1, KRN26423.1
Mixed, incl. DNA-binding HTH domain, TetR-type, and Drug resistance transporter EmrB-like: KRN28025.1, KRN28029.1, KRN28030.1, KRN28037.1, KRN28038.1, KRN28039.1, KRN28040.1, KRN28041.1, KRN28042.1, KRN30679.1, KRN30680.1, KRN26423.1
Mixed, incl. Phosphoesterase MJ0912, and Transmembrane secretion effector: KRN28037.1, KRN28038.1, KRN28039.1, KRN28040.1, KRN28041.1, KRN28042.1
Mixed, incl. LytTr DNA-binding domain, and HAD-hyrolase-like: KRN32098.1, KRN32102.1, KRN32103.1, KRN26881.1, KRN26882.1, KRN26883.1, KRN26884.1, KRN26885.1, KRN26886.1, KRN26887.1
Mixed, incl. ABC-2 type transporter, and Protein of unknown function DUF998: KRN26883.1, KRN26884.1, KRN26885.1, KRN26886.1, KRN26887.1
Mostly uncharacterized, incl. Metal ion transport, and Cyclophilin-like domain superfamily: KRN29963.1, KRN29964.1, KRN29965.1, KRN29966.1, KRN29967.1, KRN29968.1, KRN29969.1, KRN29970.1, KRN29971.1, KRN29972.1, KRN29973.1, KRN29974.1, KRN29976.1, KRN29977.1, KRN29979.1, KRN29980.1, KRN29981.1, KRN29982.1, KRN29983.1, KRN29986.1, pxpA, KRN29988.1, KRN29803.1, KRN29804.1, KRN29805.1, KRN29806.1, KRN29807.1, KRN29808.1, KRN28060.1, KRN28061.1, KRN28062.1, KRN28063.1, KRN27807.1, KRN27605.1, KRN27190.1, KRN27191.1, KRN27192.1, KRN27193.1, KRN27080.1, KRN26931.1, KRN30764.1, KRN30765.1, KRN30766.1, KRN30264.1, KRN30072.1
Mixed, incl. Metal ion transport, and Solute carrier family 13: KRN29963.1, KRN29964.1, KRN29965.1, KRN29966.1, KRN29967.1, KRN29968.1, KRN29969.1, KRN29970.1, KRN29971.1, KRN29972.1, KRN29973.1, KRN29974.1, KRN29976.1, KRN29977.1, KRN29979.1, KRN29980.1, KRN29981.1, KRN27605.1, KRN27190.1, KRN27191.1, KRN27192.1, KRN27193.1, KRN27080.1, KRN26931.1, KRN30764.1, KRN30765.1, KRN30766.1, KRN30264.1, KRN30072.1
Mixed, incl. Solute carrier family 13, and Threonine/Serine exporter, ThrE: KRN29963.1, KRN29964.1, KRN29965.1, KRN29966.1, KRN29968.1, KRN29969.1, KRN29970.1, KRN29971.1, KRN29972.1, KRN29973.1, KRN29974.1, KRN29976.1, KRN29977.1, KRN29979.1, KRN29980.1, KRN29981.1, KRN30072.1
Mixed, incl. Solute carrier family 13, and FtsX-like permease family: KRN29968.1, KRN29969.1, KRN29970.1, KRN29971.1, KRN29972.1, KRN29973.1, KRN29974.1, KRN29976.1, KRN29977.1, KRN29979.1, KRN29980.1, KRN29981.1
Mixed, incl. FtsX-like permease family, and MacB, ATP-binding domain: KRN29970.1, KRN29971.1, KRN29972.1, KRN29973.1, KRN29974.1
Solute carrier family 13, and Malic enzyme, conserved site: KRN29976.1, KRN29977.1, KRN29979.1, KRN29980.1, KRN29981.1
Threonine/Serine exporter, ThrE, and Cold-shock (CSD) domain: KRN29963.1, KRN29964.1, KRN29965.1, KRN29966.1, KRN30072.1
Mixed, incl. Periplasmic solute binding protein, ZnuA-like, and NRAMP family: KRN29967.1, KRN27605.1, KRN27190.1, KRN27191.1, KRN27192.1, KRN27193.1, KRN27080.1, KRN26931.1, KRN30764.1, KRN30765.1, KRN30766.1, KRN30264.1
Periplasmic solute binding protein, ZnuA-like, and ABC transporter, BtuC-like: KRN29967.1, KRN26931.1, KRN30764.1, KRN30765.1, KRN30766.1
Mixed, incl. Cyclophilin-like domain superfamily, and Oxoprolinase family: KRN29982.1, KRN29983.1, KRN29986.1, pxpA, KRN29988.1, KRN29803.1, KRN29804.1, KRN29805.1, KRN29806.1, KRN29807.1, KRN29808.1, KRN28060.1, KRN28061.1, KRN28062.1, KRN28063.1, KRN27807.1
glutaminyl-tRNA synthase (glutamine-hydrolyzing) activity: KRN30000.1, asnS, gatC, gatA, gatB
Cyclophilin-like domain superfamily, and NRAMP family: KRN29982.1, KRN29983.1, KRN29986.1, pxpA, KRN29988.1, KRN27807.1
Racemase activity, acting on amino acids and derivatives, and Oligopeptide transmembrane transport: KRN29803.1, KRN29804.1, KRN29805.1, KRN29806.1, KRN29807.1
LysR, substrate-binding, and Aminobenzoate degradation: KRN29978.1, KRN29879.1, KRN29881.1, KRN29086.1, KRN29087.1, KRN28059.1, KRN33064.1, KRN26724.1, KRN31558.1, KRN30224.1, KRN30113.1, KRN30114.1, KRN30115.1, KRN30116.1, ubiX, KRN30118.1, KRN30119.1
LysR, substrate-binding: KRN29978.1, KRN29879.1, KRN29881.1, KRN29086.1, KRN29087.1, KRN28059.1, KRN33064.1, KRN26724.1, KRN31558.1, KRN30224.1, KRN30118.1
LysR, substrate-binding: KRN29978.1, KRN28059.1, KRN33064.1, KRN26724.1, KRN31558.1, KRN30118.1
Aminobenzoate degradation, and KR domain: KRN30113.1, KRN30114.1, KRN30115.1, KRN30116.1, ubiX, KRN30119.1
Mixed, incl. Potassium ion transport, and MFS transporter superfamily: KRN34266.1, KRN29883.1, KRN29091.1, KRN29092.1, KRN29093.1, KRN28026.1, KRN28054.1, KRN28055.1, KRN28056.1, KRN28057.1, KRN28058.1, kup, KRN27109.1, KRN32039.1, KRN32040.1, KRN32041.1, KRN32042.1, KRN32043.1, KRN32044.1, KRN32045.1, KRN32076.1, KRN32085.1, KRN32086.1, mscL, KRN26642.1, KRN26601.1, menG, KRN30700.1, KRN30758.1, KRN30759.1, KRN30761.1, KRN30084.1, KRN30085.1
Mixed, incl. Cytochrome complex, and Response to acidic pH: KRN29883.1, KRN32039.1, KRN32040.1, KRN32041.1, KRN32042.1, KRN32043.1, KRN32044.1, KRN32045.1, KRN32076.1, KRN32085.1, KRN32086.1, KRN26601.1, menG, KRN30700.1, KRN30758.1, KRN30759.1, KRN30761.1, KRN30084.1, KRN30085.1
Mixed, incl. Cytochrome complex, and Response to acidic pH: KRN29883.1, KRN32039.1, KRN32040.1, KRN32041.1, KRN32042.1, KRN32043.1, KRN32044.1, KRN32045.1, KRN32085.1, KRN32086.1, menG, KRN30758.1, KRN30759.1, KRN30761.1
Mixed, incl. Cytochrome complex, and Prenyltransferase activity: KRN32039.1, KRN32040.1, KRN32041.1, KRN32042.1, KRN32043.1, KRN32044.1, KRN32045.1
Mixed, incl. Response to acidic pH, and Regulation of metal ion transport: KRN32085.1, KRN32086.1, KRN30758.1, KRN30759.1, KRN30761.1
Mixed, incl. Xenobiotic transport, and MFS/sugar transport protein: KRN32076.1, KRN26601.1, KRN30700.1, KRN30084.1, KRN30085.1
Mixed, incl. Potassium ion transport, and Mycolic acid cyclopropane synthase: KRN34266.1, KRN29091.1, KRN29092.1, KRN29093.1, KRN28026.1, KRN28054.1, KRN28055.1, KRN28056.1, KRN28057.1, KRN28058.1, kup, KRN27109.1, mscL, KRN26642.1
Mixed, incl. MFS_1 like family, and Flavodoxin-like fold: KRN28026.1, KRN28054.1, KRN28055.1, KRN28056.1, KRN28057.1, KRN28058.1
Potassium ion transport, and Mycolic acid cyclopropane synthase: KRN34266.1, KRN29091.1, KRN29092.1, KRN29093.1, mscL
Mostly uncharacterized, incl. P-type ATPase, subfamily IB, and Ferritin-like: KRN29104.1, KRN28247.1, KRN27604.1, KRN27376.1, KRN27377.1, KRN27387.1, KRN27207.1, KRN26932.1, KRN26707.1, KRN26708.1, KRN26709.1, KRN26710.1, KRN26654.1, KRN26655.1, KRN26656.1, KRN26657.1, KRN26658.1, KRN26659.1, KRN26664.1, KRN26665.1, KRN26666.1, KRN26667.1, KRN26668.1, KRN26670.1, KRN26602.1, KRN26603.1, KRN26604.1, KRN26605.1, KRN26606.1, KRN26547.1, KRN26194.1, KRN30234.1, KRN30235.1, KRN30236.1, KRN30237.1, KRN30238.1, KRN30239.1, KRN30240.1
Mixed, incl. P-type ATPase, subfamily IB, and Copper ion transport: KRN28247.1, KRN27207.1, KRN26707.1, KRN26708.1, KRN26709.1, KRN26710.1, KRN26664.1, KRN26665.1, KRN26666.1, KRN26667.1, KRN26668.1, KRN26670.1, KRN26547.1, KRN26194.1, KRN30234.1, KRN30235.1, KRN30236.1, KRN30237.1, KRN30238.1, KRN30239.1, KRN30240.1
Mixed, incl. Heavy metal-associated domain superfamily, and P-type ATPase, subfamily IB: KRN28247.1, KRN26664.1, KRN26665.1, KRN26666.1, KRN26667.1, KRN26668.1, KRN26670.1, KRN26194.1, KRN30234.1, KRN30235.1, KRN30236.1, KRN30237.1, KRN30238.1, KRN30239.1, KRN30240.1
Mixed, incl. Crp-type HTH domain, and Copper ion transport: KRN26664.1, KRN26665.1, KRN26666.1, KRN26668.1, KRN26670.1
